One subsystem of Lactobacillus otakiensis DSM 19908 = JCM 15040 (Tjmoutinho/Lactobacillus), a genome-scale metabolic model of Lentilactobacillus otakiensis DSM 19908 = JCM 15040: 3 reactions and 3 genes.
The model file names no subsystems; reactions are grouped by the subsystem or pathway that their identifiers have in BiGG, VMH, KEGG or MetaCyc, so a group may be only a fragment of its pathway.

- NAD + BDOH ⇌ NADH + H+ + ACTN in the cytosol. (R,R)-Butane-2,3-diol:NAD+ oxidoreductase (EC 1.1.1.4), encoded by 1423780_._4_._peg_._434 or 1423780_._4_._peg_._8.
- ACTN ⇌ (S)-Acetoin in the cytosol. (R)-Acetoin racemase (EC 5.1.2.4), encoded by 1423780_._4_._peg_._1345.
- NAD + ACTN ⇌ NADH + H+ + DTYL in the cytosol. Acetoin:NAD+ oxidoreductase (EC 1.1.1.-, 1.1.1.304, 1.1.1.5), encoded by 1423780_._4_._peg_._434 or 1423780_._4_._peg_._8.

Subsystem: Butanoate metabolism